Lipid metabolism > fatty acid biosynthesis > acetyl-CoA generation > malonyl-CoA decarboxylase
Punica granatum, MapMan bin assignment (PLAZA 5.0)

Identifier: 5.1.2.4
Parent bin: Lipid metabolism > fatty acid biosynthesis > acetyl-CoA generation

Genes assigned to this bin (1):
- PGR042G2820
